Organism: Liquorilactobacillus sucicola DSM 21376 = JCM 15457. Proteins placed by automatic annotation (unreviewed entries).

Other members. Genes: FD15_GL001392 (A0A023CX76), FD15_GL001390 (A0A0R2DQ41)

Pathway: isopentenyl diphosphate biosynthesis via mevalonate pathway (isoprenoid biosynthesis) in Liquorilactobacillus sucicola DSM 21376 = JCM 15457.
